EMBL GEMs Rhodococcus yunnanensis NBRC 103083: Anaplerotic Reactions
Organism: Rhodococcus yunnanensis NBRC 103083
8 reactions and 8 genes.
The model file names no subsystems; reactions are grouped by the subsystem or pathway that their identifiers have in BiGG, VMH, KEGG or MetaCyc, so a group may be only a fragment of its pathway.

- Isocitrate => Glyoxylate + Succinate in the cytosol. Isocitrate lyase (EC 4.1.3.1), encoded by WP_072804312.1.
- Acetyl-CoA + Glyoxylate + H2O => CoA + H+ + L-Malate in the cytosol. Malate synthase (EC 2.3.3.9), encoded by WP_072801726.1.
- L-Malate + NAD+ => CO2 + NADH + Pyruvate in the cytosol. Malic enzyme (NAD) (EC 1.1.1.39), encoded by WP_072805477.1.
- L-Malate + NADP+ => CO2 + NADPH + Pyruvate in the cytosol. Malic enzyme (NADP) (EC 1.1.1.40), encoded by WP_072805477.1.
- H2O + Diphosphate => H+ + 2 Phosphate in the cytosol. Inorganic diphosphatase (EC 3.6.1.1), encoded by WP_072803011.1 or WP_072804406.1 or WP_072806996.1.
- H2O + Inorganic triphosphate => H+ + Phosphate + Diphosphate in the cytosol. Inorganic triphosphatase (EC 3.6.1.25), encoded by WP_072804406.1.
- CO2 + H2O + Phosphoenolpyruvate => H+ + Oxaloacetate + Phosphate in the cytosol. Phosphoenolpyruvate carboxylase (EC 4.1.1.31), encoded by WP_072802261.1.
- ATP + Oxaloacetate => ADP + CO2 + Phosphoenolpyruvate in the cytosol. Phosphoenolpyruvate carboxykinase (EC 4.1.1.49), encoded by WP_072804635.1.

Genes: WP_072804312.1, WP_072801726.1, WP_072805477.1, WP_072803011.1, WP_072804406.1, WP_072806996.1, WP_072802261.1, WP_072804635.1